Folate metabolism (part 2 of 2)
Organism: Rattus norvegicus. WikiPathways WP176.
This pathway was inferred from Homo sapiens pathway WP176.gpml (WP176_r142172) with a 84.0% conversion rate.
Classified as: folate metabolic pathway

- Burk RF et al. (2003) Selenoprotein metabolism and function: evidence for more than one function for selenoprotein P. J Nutr. PMID 12730456
- Janciauskiene S et al. (1998) Inflammation, antichymotrypsin, and lipid metabolism: autogenic etiology of Alzheimer's disease. Bioessays. PMID 10048303
- Waterham HR et al. (1998) Smith-Lemli-Opitz syndrome is caused by mutations in the 7-dehydrocholesterol reductase gene. Am J Hum Genet. PMID 9683613
- Verrax J et al. (2008) The controversial place of vitamin C in cancer treatment. Biochem Pharmacol. PMID 18938145
- Vladimir Kery et al. (1998) Binding of Pyridoxal 5'-Phosphate to the Heme Protein Human Cystathionine -Synthase Biochemistry..
- Brigelius-Flohé R (1999) Tissue-specific functions of individual glutathione peroxidases. Free Radic Biol Med. PMID 10569628
- Remoli ME et al. (2007) NF-{kappa}B is required for STAT-4 expression during dendritic cell maturation. J Leukoc Biol. PMID 17046972
- Izzo AA et al. (2009) Basal and Fasting/Refeeding-regulated Tissue Levels of Endogenous PPAR-alpha Ligands in Zucker Rats. Obesity (Silver Spring). PMID 19521349
- Bates CJ et al. (2002) Selenium status and its correlates in a British national diet and nutrition survey: people aged 65 years and over. J Trace Elem Med Biol. PMID 11878747
- Ferré P (2004) The biology of peroxisome proliferator-activated receptors: relationship with lipid metabolism and insulin sensitivity. Diabetes. PMID 14749265
- Selhub J. (1999) Homocysteine metabolism. Annu Rev Nutr. PMID 10448523
- Laden BP et al. (2000) Cloning, heterologous expression, and enzymological characterization of human squalene monooxygenase. Arch Biochem Biophys. PMID 10666321
- Borzutzky A et al. (2009) Reversible severe combined immunodeficiency phenotype secondary to a mutation of the proton-coupled folate transporter. Clin Immunol. PMID 19740703
- Wilson A et al. (1999) Molecular basis for methionine synthase reductase deficiency in patients belonging to the cblE complementation group of disorders in folate/cobalamin metabolism. Hum Mol Genet. PMID 10484769
- Lewis GF et al. (2005) New insights into the regulation of HDL metabolism and reverse cholesterol transport. Circ Res. PMID 15976321
- Huerta C et al. (2009) Structure and mechanism of a eukaryotic FMN adenylyltransferase. J Mol Biol. PMID 19375431
- Bianco AC et al. (2006) Deiodinases: implications of the local control of thyroid hormone action. J Clin Invest. PMID 17016550
- Hammarström S (1983) Leukotrienes. Annu Rev Biochem. PMID 6311078
- Lavie CJ et al. (2009) Omega-3 polyunsaturated fatty acids and cardiovascular diseases. J Am Coll Cardiol. PMID 19660687
- Hosaka K et al. (1992) Cloning of a human choline kinase cDNA by complementation of the yeast cki mutation. FEBS Lett. PMID 1618328
- Jakobsson A et al. (2006) Fatty acid elongases in mammals: their regulation and roles in metabolism. Prog Lipid Res. PMID 16564093
- Bailey JM et al. (1983) Characterization of 11-HETE and 15-HETE, together with prostacyclin, as major products of the cyclooxygenase pathway in cultured rat aorta smooth muscle cells. J Lipid Res. PMID 6418841
- Hink HU et al. (2002) Peroxidase properties of extracellular superoxide dismutase: role of uric acid in modulating in vivo activity. Arterioscler Thromb Vasc Biol. PMID 12231557
- Fowler B. (2005) Homocysteine: overview of biochemistry, molecular biology, and role in disease processes. Semin Vasc Med. PMID 16047261
- Hoey L et al. (2009) Studies of biomarker responses to intervention with vitamin B-12: a systematic review of randomized controlled trials. Am J Clin Nutr. PMID 19403638
- Dubois RN et al. (1998) Cyclooxygenase in biology and disease. FASEB J. PMID 9737710
- Moore SA et al. (1995) Docosahexaenoic acid synthesis in human skin fibroblasts involves peroxisomal retroconversion of tetracosahexaenoic acid. J Lipid Res. PMID 8656081
- Mancini JA et al. (1993) 5-lipoxygenase-activating protein is an arachidonate binding protein. FEBS Lett. PMID 8440384
- Araya Z et al. (1999) 6alpha-hydroxylation of taurochenodeoxycholic acid and lithocholic acid by CYP3A4 in human liver microsomes. Biochim Biophys Acta. PMID 10216279
- Papp LV et al. (2007) From selenium to selenoproteins: synthesis, identity, and their role in human health. Antioxid Redox Signal. PMID 17508906
- Whanger PD (2009) Selenoprotein expression and function-Selenoprotein W. Biochim Biophys Acta. PMID 19464347
- Smith WL (2005) Cyclooxygenases, peroxide tone and the allure of fish oil. Curr Opin Cell Biol. PMID 15780594
- Minkes M et al. (1977) Cyclic adenosine 3',5'-monophosphate inhibits the availability of arachidonate to prostaglandin synthetase in human platelet suspensions. J Clin Invest. PMID 190267
- Becker BF (1993) Towards the physiological function of uric acid. Free Radic Biol Med. PMID 8325534
- Bertran N et al. (2005) Diet and lifestyle are associated with serum C-reactive protein concentrations in a population-based study. J Lab Clin Med. PMID 15668660
- Lu B et al. (2006) Cloning and characterization of a cDNA encoding human cardiolipin synthase (hCLS1). J Lipid Res. PMID 16547353
- Whitaker MO et al. (1979) Triene prostaglandins: prostaglandin D3 and icosapentaenoic acid as potential antithrombotic substances. Proc Natl Acad Sci U S A. PMID 230492
- Zhang C et al. (2001) Homocysteine induces programmed cell death in human vascular endothelial cells through activation of the unfolded protein response. J Biol Chem. PMID 11447214
- Arnér ES et al. (1996) Efficient reduction of lipoamide and lipoic acid by mammalian thioredoxin reductase. Biochem Biophys Res Commun. PMID 8769129
- Serhan CN (1997) Lipoxins and novel aspirin-triggered 15-epi-lipoxins (ATL): a jungle of cell-cell interactions or a therapeutic opportunity? Prostaglandins. PMID 9112289
- Bierbach H (1980) Studies on long chain fatty acid:CoA ligase from human small intestine. Gut. PMID 7429333
- Engels F et al. (1998) Pharmacological inhibition of leukotriene actions. Pharm World Sci. PMID 9584338
- Tomohiro S et al. (2008) Purification and characterization of human phosphatidylserine synthase 1 and 2. Biochem J. PMID 19014349
- Simmons DL et al. (2004) Cyclooxygenase isozymes: the biology of prostaglandin synthesis and inhibition. Pharmacol Rev. PMID 15317910
- Bohnenkamp HR et al. (2007) Synergism of Toll-like receptor-induced interleukin-12p70 secretion by monocyte-derived dendritic cells is mediated through p38 MAPK and lowers the threshold of T-helper cell type 1 responses. Cell Immunol. PMID 17927969
- Reilly IA et al. (1987) Inhibition of thromboxane formation in vivo and ex vivo: implications for therapy with platelet inhibitory drugs. Blood. PMID 3790723
- Watanabe K (2002) Prostaglandin F synthase. Prostaglandins Other Lipid Mediat. PMID 12432932
- Galton DJ (1968) Lipogenesis in human adipose tissue. J Lipid Res. PMID 5637427
- Pyne S et al. (2000) Sphingosine 1-phosphate signalling in mammalian cells. Biochem J. PMID 10880336
- Levin G et al. (2002) Differential metabolism of dihomo-gamma-linolenic acid and arachidonic acid by cyclo-oxygenase-1 and cyclo-oxygenase-2: implications for cellular synthesis of prostaglandin E1 and prostaglandin E2. Biochem J. PMID 11939906
- Galijasevic S et al. (2006) Myeloperoxidase metabolizes thiocyanate in a reaction driven by nitric oxide. Biochemistry. PMID 16430221
- Johnson J et al. (2007) Protein kinase Calpha is involved in interferon regulatory factor 3 activation and type I interferon-beta synthesis. J Biol Chem. PMID 17296604
- Sala A et al. (1990) Leukotriene E4 elimination and metabolism in normal human subjects. J Biol Chem. PMID 2174886
- May JM et al. (1997) Reduction of dehydroascorbate to ascorbate by the selenoenzyme thioredoxin reductase. J Biol Chem. PMID 9278416
- Molnar J et al. (2008) Serum selenium concentrations correlate significantly with inflammatory biomarker high-sensitive CRP levels in Hungarian gestational diabetic and healthy pregnant women at mid-pregnancy. Biol Trace Elem Res. PMID 17960332
- Lu C et al. (2006) Identification and characterization of selenoprotein K: an antioxidant in cardiomyocytes. FEBS Lett. PMID 16962588
- Yamauchi Y et al. (2007) Plasma membrane rafts complete cholesterol synthesis by participating in retrograde movement of precursor sterols. J Biol Chem. PMID 17916561
- Wu D et al. (1998) Age-associated increase in PGE2 synthesis and COX activity in murine macrophages is reversed by vitamin E. Am J Physiol. PMID 9730949
- Singh U et al. (2005) Vitamin E, oxidative stress, and inflammation. Annu Rev Nutr.. PMID 16011463
- Yasutomi M et al. (2005) Erythromycin differentially inhibits lipopolysaccharide- or poly(I:C)-induced but not peptidoglycan-induced activation of human monocyte-derived dendritic cells. J Immunol. PMID 16339544
- Evans P et al. (1999) Free radicals and hearing. Cause, consequence, and criteria. Ann N Y Acad Sci. PMID 10842581
- http://lpi.oregonstate.edu/infocenter/vitamins/vitaminB6/ Vitamin B 6 Linus Paulin institute.
- Fernandes-Costa F: Metz J. (1982) Vitamin B12 binders (transcobalamins) in serum. Crit Rev Clin Lab Sci.. PMID 6295699
- Aksoy E et al. (2005) Inhibition of phosphoinositide 3-kinase enhances TRIF-dependent NF-kappa B activation and IFN-beta synthesis downstream of Toll-like receptor 3 and 4. Eur J Immunol. PMID 15940673
- Nakamura MT et al. (2004) Structure, function, and dietary regulation of delta6, delta5, and delta9 desaturases. Annu Rev Nutr. PMID 15189125
- Paradisi G et al. (2004) Endothelial function in post-menopausal women: effect of folic acid supplementation. Hum Reprod. PMID 15016776
- Niwa Y et al. (1986) Phospholipid transmethylation and choline phosphotransferase in microsomal fraction of human diseased liver. J Hepatol. PMID 3013986
- Okuma M et al. (1973) Enzymic studies on phosphatidic acid synthesis in human platelets. Blood. PMID 4690137
- Guzik TJ et al. (2003) Nitric oxide and superoxide in inflammation and immune regulation. J Physiol Pharmacol.. PMID 14726604
- Zhao R et al. (2008) The proton-coupled folate transporter: impact on pemetrexed transport and on antifolates activities compared with the reduced folate carrier. Mol Pharmacol. PMID 18524888
- Stoffel W et al. (1968) Metabolism of sphingosine bases. 8. Distribution, isolation and properties of D-3-oxosphinganine reductase. Stereospecificity of the NADPH-dependent reaction of 3-oxodihydrospingosine (2-amino-1-hydroxyoctadecane-3-one). Hoppe Seylers Z Physiol Chem. PMID 4387676
- Zheng L et al. (2004) Apolipoprotein A-I is a selective target for myeloperoxidase-catalyzed oxidation and functional impairment in subjects with cardiovascular disease. J Clin Invest. PMID 15314690
- Taki T et al. (1981) Phospholipase D from rat brain. Methods Enzymol. PMID 7278682
- Gladyshev VN et al. (1998) A new human selenium-containing protein. Purification, characterization, and cDNA sequence. J Biol Chem. PMID 9535873
- Jackowski S et al. (2005) CTP: Phosphocholine cytidylyltransferase: paving the way from gene to membrane. J Biol Chem. PMID 15536089
- van der Westhuyzen DR et al. (2005) Serum amyloid A promotes cholesterol efflux mediated by scavenger receptor B-I. J Biol Chem. PMID 16120612
- Esmon CT (2000) Does inflammation contribute to thrombotic events? Haemostasis. PMID 11251339
- Lu J et al. (2009) Selenoproteins. J Biol Chem. PMID 18757362
- Chatterjee S et al. (1987) UDPgalactose:glucosylceramide beta 1----4-galactosyltransferase activity in human proximal tubular cells from normal and familial hypercholesterolemic homozygotes. Biochim Biophys Acta. PMID 3099851
- Bandarian V et al. (2002) Domain alternation switches B(12)-dependent methionine synthase to the activation conformation. Nat Struct Biol.. PMID 11731805
- Leclerc D et al. (1998) Cloning and mapping of a cDNA for methionine synthase reductase, a flavoprotein defective in patients with homocystinuria. Proc Natl Acad Sci U S A. PMID 9501215
- Skacel N et al. (2005) Identification of amino acids required for the functional up-regulation of human dihydrofolate reductase protein in response to antifolate Treatment. J Biol Chem. PMID 15817466
- Schöneich C (2005) Methionine oxidation by reactive oxygen species: reaction mechanisms and relevance to Alzheimer's disease. Biochim Biophys Acta. PMID 15680219
- Ellis E et al. (1998) Bile acid synthesis in primary cultures of rat and human hepatocytes. Hepatology. PMID 9462665
- Jakubowski H (2004) Molecular basis of homocysteine toxicity in humans. Cell Mol Life Sci. PMID 14999406
- Bleys J et al. (2007) Serum selenium and diabetes in U.S. adults. Diabetes Care. PMID 17392543
- Hahn FM et al. (1996) Human isopentenyl diphosphate: dimethylallyl diphosphate isomerase: overproduction, purification, and characterization. Arch Biochem Biophys. PMID 8806705
- Kryukov GV et al. (2003) Characterization of mammalian selenoproteomes. Science. PMID 12775843
- Wu C et al. (2009) Should D-dimer testing be used to predict the risk of recurrence after discontinuation of anticoagulant therapy for a first unprovoked episode of venous thromboembolism? Pol Arch Med Wewn. PMID 19413181
- Lijnen HR (2001) Elements of the fibrinolytic system. Ann N Y Acad Sci. PMID 11460480
- Karpe F et al. (2007) Removal of triacylglycerols from chylomicrons and VLDL by capillary beds: the basis of lipoprotein remnant formation. Biochem Soc Trans. PMID 17511631
- Bai YP et al. (2007) Rosiglitazone attenuates NF-kappaB-dependent ICAM-1 and TNF-alpha production caused by homocysteine via inhibiting ERK1/2/p38MAPK activation. Biochem Biophys Res Commun. PMID 17583675
- Johnson MR et al. (1989) Radioassay of bile acid coenzyme A:glycine/taurine: N-acyltransferase using an n-butanol solvent extraction procedure. Anal Biochem. PMID 2610352
- Helgerud P et al. (1981) Acyl-CoA:cholesterol acyltransferase in human small intestine: its activity and some properties of the enzymic reaction. J Lipid Res. PMID 6113262
- Fang JY et al. (1997) Relationship of plasma folic acid and status of DNA methylation in human gastric cancer. J Gastroenterol. PMID 9085163
- Morrow JD et al. (1996) The isoprostanes. Current knowledge and directions for future research. Biochem Pharmacol.. PMID 8534261
- Panee J et al. . PMID 17526492
- Zamocky M et al. (2008) Evolution of catalases from bacteria to humans. Antioxid Redox Signal. PMID 18498226
- Lykidis A et al. (2001) Overexpression of a mammalian ethanolamine-specific kinase accelerates the CDP-ethanolamine pathway. J Biol Chem. PMID 11044454
- Eberhardt C et al. (1997) Human lysophosphatidic acid acyltransferase. cDNA cloning, expression, and localization to chromosome 9q34.3. J Biol Chem. PMID 9242711
- Glickman JF et al. (2007) Farnesyl pyrophosphate synthase: real-time kinetics and inhibition by nitrogen-containing bisphosphonates in a scintillation assay. Assay Drug Dev Technol. PMID 17477829
- Neumann D et al. (2007) The death domain of IRAK-1: an oligomerization domain mediating interactions with MyD88, Tollip, IRAK-1, and IRAK-4. Biochem Biophys Res Commun. PMID 17276401
- Puig-Kröger A et al. (2009) Folate receptor beta is expressed by tumor-associated macrophages and constitutes a marker for M2 anti-inflammatory/regulatory macrophages. Cancer Res. PMID 19951991
- Guan ZZ et al. (1999) Activity of phosphatidylethanolamine-N-methyltransferase in brain affected by Alzheimer's disease. Neurochem Int. PMID 10100195
- Korotkov KV et al. (2002) Mammalian selenoprotein in which selenocysteine (Sec) incorporation is supported by a new form of Sec insertion sequence element. Mol Cell Biol. PMID 11839807
- Leonard S et al. (1986) Localization of the gene encoding 3-hydroxy-3-methylglutaryl-coenzyme A synthase to human chromosome 5. Proc Natl Acad Sci U S A. PMID 2870496
- Joensen AM et al. (2009) Dietary intake of total marine n-3 polyunsaturated fatty acids, eicosapentaenoic acid, docosahexaenoic acid and docosapentaenoic acid and the risk of acute coronary syndrome - a cohort study. Br J Nutr. PMID 19825219
- Liu YY et al. (1999) Expression of glucosylceramide synthase, converting ceramide to glucosylceramide, confers adriamycin resistance in human breast cancer cells. J Biol Chem. PMID 9873062
- Hammons AL et al. (2009) Folate/homocysteine phenotypes and MTHFR 677C>T genotypes are associated with serum levels of monocyte chemoattractant protein-1. Clin Immunol. PMID 19625220
- Magni G et al. (2004) Enzymology of NAD+ homeostasis in man. Cell Mol Life Sci. PMID 14704851
- Sakurai T et al. (1996) Phospholipase A(2) activity in non-glycated and glycated low density lipoproteins. Biochim Biophys Acta. PMID 8652655
- Shigenaga MK et al. (1989) Urinary 8-hydroxy-2'-deoxyguanosine as a biological marker of in vivo oxidative DNA damage. Proc Natl Acad Sci U S A. PMID 2602371
- Gustafsson J (1985) Bile acid synthesis during development. Mitochondrial 12 alpha-hydroxylation in human fetal liver. J Clin Invest. PMID 3919061
- Faust JR et al. (1979) Squalene synthetase activity in human fibroblasts: regulation via the low density lipoprotein receptor. Proc Natl Acad Sci U S A. PMID 228272
- Rampersaud GC et al. (2003) Folate: a key to optimizing health and reducing disease risk in the elderly. J Am Coll Nutr. PMID 12569109
- Shields DJ et al. (2003) Membrane topography of human phosphatidylethanolamine N-methyltransferase. J Biol Chem. PMID 12431977
- Liu C et al. (2008) Plasma S-adenosylhomocysteine is a better biomarker of atherosclerosis than homocysteine in apolipoprotein E-deficient mice fed high dietary methionine. J Nutr. PMID 18203897
- Needleman P et al. (1979) Triene prostaglandins: prostacyclin and thromboxane biosynthesis and unique biological properties. Proc Natl Acad Sci U S A. PMID 218223
- Molnár I et al. (2002) Inhibition of type 2,5'-deiodinase by tumor necrosis factor alpha, interleukin-6 and interferon gamma in human thyroid tissue. Immunol Lett. PMID 11716958
- Mayer O Jr et al. (2002) The effects of folate supplementation on some coagulation parameters and oxidative status surrogates. Eur J Clin Pharmacol. PMID 11956665
- Penning TM et al. (2004) Structure-function of human 3 alpha-hydroxysteroid dehydrogenases: genes and proteins. Mol Cell Endocrinol. PMID 15026176
- Bütikofer P et al. (1993) Generation of phosphatidic acid during calcium-loading of human erythrocytes. Evidence for a phosphatidylcholine-hydrolyzing phospholipase D. Eur J Biochem. PMID 8386626
- Goetzl EJ et al. (1979) Generation of unique mono-hydroxy-eicosatetraenoic acids from arachidonic acid by human neutrophils. J Exp Med. PMID 458381
- Olivier LM et al. (1999) Characterization of phosphomevalonate kinase: chromosomal localization, regulation, and subcellular targeting. J Lipid Res. PMID 10191291
- Bakovic M et al. (2007) Metabolic and molecular aspects of ethanolamine phospholipid biosynthesis: the role of CTP:phosphoethanolamine cytidylyltransferase (Pcyt2). Biochem Cell Biol. PMID 17612623
- Basu S. (2004) Isoprostanes: novel bioactive products of lipid peroxidation. Free Radic Res.. PMID 15104204
- Kimura T et al. (2005) Simultaneous determination of unbound thyroid hormones in human plasma using high performance frontal analysis with electrochemical detection. J Pharm Biomed Anal. PMID 15925209
- Labunskyy VM et al. (2007) The Sep15 protein family: roles in disulfide bond formation and quality control in the endoplasmic reticulum. IUBMB Life. PMID 17365173
- Yamashita S et al. (1973) Acyl-donor specificities of partially purified 1-acylglycerophosphate acyltransferase, 2-acylglycerophosphate acyltransferase and 1-acylglycerophosphorylcholine acyltransferase from rat-liver microsomes. Eur J Biochem. PMID 4774123
- Ivanov A et al. (2009) Genetic variants in phosphatidylethanolamine N-methyltransferase and methylenetetrahydrofolate dehydrogenase influence biomarkers of choline metabolism when folate intake is restricted. J Am Diet Assoc. PMID 19167960
- Collart MA et al. (1990) Regulation of tumor necrosis factor alpha transcription in macrophages: involvement of four kappa B-like motifs and of constitutive and inducible forms of NF-kappa B. Mol Cell Biol. PMID 2181276
- Herbert V (1988) Vitamin B-12: plant sources, requirements, and assay. Am J Clin Nutr. PMID 3046314
- Lee WH et al. (2008) Structure-activity relationships of human AKR-type oxidoreductases involved in bile acid synthesis: AKR1D1 and AKR1C4. Mol Cell Endocrinol. PMID 19013211
- Smith WL et al. (2001) Why there are two cyclooxygenase isozymes. J Clin Invest. PMID 11413152
- Yun J et al. (2009) Associations of plasma homocysteine level with brachial-ankle pulse wave velocity, LDL atherogenicity, and inflammation profile in healthy men. Nutr Metab Cardiovasc Dis. PMID 19854035
- Schwarz M et al. (2000) The bile acid synthetic gene 3beta-hydroxy-Delta(5)-C(27)-steroid oxidoreductase is mutated in progressive intrahepatic cholestasis. J Clin Invest. PMID 11067870
- Kovacs E (2005) The serum levels of soluble intercellular adhesion molecule-1 (sICAM-1) and soluble gp130 (sgp130) in different tumour stages. Correlation between the two parameters in progression of malignancy. Biomed Pharmacother. PMID 16202558
- Baumruker T et al. (2005) The role of sphingosine and ceramide kinases in inflammatory responses. Immunol Lett. PMID 15585321
- Hoyos B et al. (1989) Kappa B-specific DNA binding proteins: role in the regulation of human interleukin-2 gene expression. Science. PMID 2497518
- Erickson SK et al. (1981) Cholesterol 7 alpha-hydroxylase from human liver: partial purification and reconstruction into defined phospholipid-cholesterol vesicles. J Lipid Res. PMID 7288293
- http://lpi.oregonstate.edu/infocenter/vitamins/fa/ Folic acid Linus Pauling Institute.
- Huwyler J et al. (1991) Transformation of 5-hydroperoxyeicosatetraenoic acid into dihydroxy- and cysteinyl-leukotrienes by rat hepatocytes: effects of glutathione. Mol Pharmacol. PMID 1848655
- Al-Obaidi MK et al. (2000) Relationships between homocysteine, factor VIIa, and thrombin generation in acute coronary syndromes. Circulation. PMID 10653827
- Gautier G et al. (2005) A type I interferon autocrine-paracrine loop is involved in Toll-like receptor-induced interleukin-12p70 secretion by dendritic cells. J Exp Med. PMID 15851485
- Whanger PD (2000) Selenoprotein W: a review. Cell Mol Life Sci. PMID 11215511
- https://analysis.ingenuity.com/ Arachidonic Acid Metabolism Ingenuity sofware.
- Setty BN et al. (1985) Formation of 11-hydroxyeicosatetraenoic acid and 15-hydroxyeicosatetraenoic acid in human umbilical arteries is catalyzed by cyclooxygenase. Biochim Biophys Acta. PMID 3918580
- Steinbrenner H et al. (2009) Protection against reactive oxygen species by selenoproteins. Biochim Biophys Acta. PMID 19268692
- Ye Y et al. (2004) A membrane protein complex mediates retro-translocation from the ER lumen into the cytosol. Nature. PMID 15215856
- Ho TC et al. (2008) 15-deoxy-Delta(12,14)-prostaglandin J2 induces vascular endothelial cell apoptosis through the sequential activation of MAPKS and p53. J Biol Chem. PMID 18718914
- Santhanam U et al. (1991) Repression of the interleukin 6 gene promoter by p53 and the retinoblastoma susceptibility gene product. Proc Natl Acad Sci U S A. PMID 1652755
- Arbogast S et al. (2009) Oxidative stress in SEPN1-related myopathy: from pathophysiology to treatment. Ann Neurol. PMID 19557870
- Deo AK et al. (2008) Identification of human hepatic cytochrome p450 enzymes involved in the biotransformation of cholic and chenodeoxycholic acid. Drug Metab Dispos. PMID 18583509
- (1998) Food and Nutrition Board, Institute of Medicine. Vitamin B6. Dietary Reference Intakes: Thiamin, Riboflavin, Niacin, Vitamin B6, Vitamin B12, Pantothenic Acid, Biotin, and Choline. Washington D.C.: National Academies Press.
- Chen Y et al. (1998) Expression and characterization of human group V phospholipase A2. Biochim Biophys Acta. PMID 9767110
- . PMID 8301225
- Struys EA et al. (2000) Determination of S-adenosylmethionine and S-adenosylhomocysteine in plasma and cerebrospinal fluid by stable-isotope dilution tandem mass spectrometry. Clin Chem. PMID 11017945
- Feng Q et al. (2009) Human S-adenosylhomocysteine hydrolase: common gene sequence variation and functional genomic characterization. J Neurochem. PMID 19619139
- Semnani RT et al. (2008) Inhibition of TLR3 and TLR4 function and expression in human dendritic cells by helminth parasites. Blood. PMID 18541719
- Schnedl WJ et al. . PMID 11307174
- Nitahara Y et al. (1999) Purification and characterization of rat sterol 14-demethylase P450 (CYP51) expressed in Escherichia coli. J Biochem. PMID 10544287
- Singh S et al. (2007) Properties of an unusual heme cofactor in PLP-dependent cystathionine beta-synthase. Nat Prod Rep. PMID 17534535
- Malle E et al. (2006) Modification of low-density lipoprotein by myeloperoxidase-derived oxidants and reagent hypochlorous acid. Biochim Biophys Acta. PMID 16698314
- Anderson ME et al. (1982) Interconversion of leukotrienes catalyzed by purified gamma-glutamyl transpeptidase: concomitant formation of leukotriene D4 and gamma-glutamyl amino acids. Proc Natl Acad Sci U S A. PMID 6122208
- Waterham HR et al. (2001) Mutations in the 3beta-hydroxysterol Delta24-reductase gene cause desmosterolosis, an autosomal recessive disorder of cholesterol biosynthesis. Am J Hum Genet. PMID 11519011
- Kamagate A et al. (2008) FoxO1 integrates insulin signaling to VLDL production. Cell Cycle. PMID 18927507
- Houssa B et al. (1997) Cloning of a novel human diacylglycerol kinase (DGKtheta) containing three cysteine-rich domains, a proline-rich region, and a pleckstrin homology domain with an overlapping Ras-associating domain. J Biol Chem. PMID 9099683
- Itabe H (2009) Oxidative modification of LDL: its pathological role in atherosclerosis. Clin Rev Allergy Immunol. PMID 18987785
- Das UN (2003) Folic acid says NO to vascular diseases. Nutrition. PMID 12831960
- Pedretti A et al. (2008) Homology modelling of human DHCR24 (seladin-1) and analysis of its binding properties through molecular docking and dynamics simulations. Steroids. PMID 18394665
- Abello N et al. (2009) Protein tyrosine nitration: selectivity, physicochemical and biological consequences, denitration, and proteomics methods for the identification of tyrosine-nitrated proteins. J Proteome Res. PMID 19415921
- Leung DW et al. (1998) Molecular cloning of two alternatively spliced forms of human phosphatidic acid phosphatase cDNAs that are differentially expressed in normal and tumor cells. DNA Cell Biol. PMID 9570154
- Maccarrone M et al. (2001) Vitamin E suppresses 5-lipoxygenase-mediated oxidative stress in peripheral blood mononuclear cells of hemodialysis patients regardless of administration route. Am J Kidney Dis. PMID 11325678
- Gao Y et al. (2006) Activation of the selenoprotein SEPS1 gene expression by pro-inflammatory cytokines in HepG2 cells. Cytokine. PMID 16574427
- Cipollone F et al. (2008) Cyclooxygenase and prostaglandin synthases in atherosclerosis: recent insights and future perspectives. Pharmacol Ther. PMID 18420277
- Shimojo T et al. (1976) Sphingolipid base metabolism. Stereospecific uptake of proton in the enzymatic conversion of sphinganine 1-phosphate to ethanolamine 1-phosphate. J Biol Chem. PMID 932041
- Videla LA et al. (2006) Insulin resistance and oxidative stress interdependency in non-alcoholic fatty liver disease. Trends Mol Med. PMID 17049925
- Selhub J. (1999) Homocysteine metabolism. Annu Rev Nutr.. PMID 10448523
- Peters-Golden M et al. (2003) 5-lipoxygenase and FLAP. Prostaglandins Leukot Essent Fatty Acids. PMID 12895592
- Hussein O et al. (1997) Dietary selenium increases cellular glutathione peroxidase activity and reduces the enhanced susceptibility to lipid peroxidation of plasma and low-density lipoprotein in kidney transplant recipients. Transplantation. PMID 9075838
- Chen D et al. (2006) Identification and functional characterization of hCLS1, a human cardiolipin synthase localized in mitochondria. Biochem J. PMID 16716149
- Cali JJ et al. (1991) Characterization of human sterol 27-hydroxylase. A mitochondrial cytochrome P-450 that catalyzes multiple oxidation reaction in bile acid biosynthesis. J Biol Chem. PMID 1708392
- McCay PB (1985) Vitamin E: interactions with free radicals and ascorbate. Annu Rev Nutr. PMID 2992548
- Miyazaki M et al. (2008) Impaired cytokine response in myeloid dendritic cells in chronic hepatitis C virus infection regardless of enhanced expression of Toll-like receptors and retinoic acid inducible gene-I. J Med Virol. PMID 18428149
- Hoey L et al. (2009) Studies of biomarker responses to intervention with riboflavin: a systematic review. Am J Clin Nutr. PMID 19403631
- Kryukov GV et al. (2002) Selenoprotein R is a zinc-containing stereo-specific methionine sulfoxide reductase. Proc Natl Acad Sci U S A.. PMID 11929995
- Pikuleva IA et al. (2001) Putative helix F contributes to regioselectivity of hydroxylation in mitochondrial cytochrome P450 27A1. Biochemistry. PMID 11412116
- Clifton PM et al. (1985) Effects of serum amyloid A protein (SAA) on composition, size, and density of high density lipoproteins in subjects with myocardial infarction. J Lipid Res. PMID 4086942
- Bowser PA et al. (1978) Sphingomyelinase in pig and human epidermis. J Invest Dermatol. PMID 25935
- Kainou T et al. (1999) Identification of the GGPS1 genes encoding geranylgeranyl diphosphate synthases from mouse and human. Biochim Biophys Acta. PMID 10101267
- Manieri W et al. (2007) Human glycinamide ribonucleotide transformylase: active site mutants as mechanistic probes. Biochemistry. PMID 17198385
- Finkelstein JD (1998) The metabolism of homocysteine: pathways and regulation. Eur J Pediatr. PMID 9587024
- Traupe H et al. (2000) The Conradi-Hünermann-Happle syndrome is caused by mutations in the gene that encodes a 8- 7 sterol isomerase and is biochemically related to the CHILD syndrome. Eur J Dermatol. PMID 10980461
- White BA et al. (1981) Cofactor requiremets for 7 alpha-dehydroxylation of cholic and chenodeoxycholic acid in cell extracts of the intestinal anaerobic bacterium, Eubacterium species V.P.I. 13708. J Lipid Res. PMID 7276750
- Denis D et al. (1982) Synthesis and biological activities of leukotriene F4 and leukotriene F4 sulfone. Prostaglandins.. PMID 6300970
- Basu S (2008) F2-isoprostanes in human health and diseases: from molecular mechanisms to clinical implications. Antioxid Redox Signal. PMID 18522490
- Wang LH et al. (2002) Thromboxane synthase: structure and function of protein and gene. Prostaglandins Other Lipid Mediat. PMID 12432933
- Doo YC et al. (2005) Associations between C-reactive protein and circulating cell adhesion molecules in patients with unstable angina undergoing coronary intervention and their clinical implication. Clin Cardiol. PMID 15704532
- Lu C et al. (2006) Identification and characterization of selenoprotein K: an antioxidant in cardiomyocytes. FEBS Lett.. PMID 16962588
- Barth E et al. (2007) Glucose metabolism and catecholamines. Crit Care Med. PMID 17713401
- Agaugué S et al. (2006) 1-Methyl-tryptophan can interfere with TLR signaling in dendritic cells independently of IDO activity. J Immunol. PMID 16887964
- Klebanoff SJ (2005) Myeloperoxidase: friend and foe. J Leukoc Biol. PMID 15689384
- Scheurig AC et al. (2008) Association between the intake of vitamins and trace elements from supplements and C-reactive protein: results of the MONICA/KORA Augsburg study. Eur J Clin Nutr. PMID 17311055
- Wilson A, Platt R, Wu Q, Leclerc D, Christensen B, Yang H, Gravel RA, Rozen R (1999) A common variant in methionine synthase reductase combined with low cobalamin (vitamin B12) increases risk for spina bifida. Molecular genetics and metabolism. PMID 10444342
- Salem N Jr et al. (1999) In vivo conversion of linoleic acid to arachidonic acid in human adults. Prostaglandins Leukot Essent Fatty Acids. PMID 10471130
- Grumolato L et al. (2008) Selenoprotein T is a PACAP-regulated gene involved in intracellular Ca2+ mobilization and neuroendocrine secretion. FASEB J. PMID 18198219
- Cuebas DA et al. (2002) The role of alpha-methylacyl-CoA racemase in bile acid synthesis. Biochem J. PMID 11964182
- Köhrle J et al. (2005) Selenium, the thyroid, and the endocrine system. Endocr Rev. PMID 16174820
- https://analysis.ingenuity.com/ Prostaglandin and Leukotriene Metabolism Ingenuity software.
- Cao S et al. (2006) NF-kappaB1 (p50) homodimers differentially regulate pro- and anti-inflammatory cytokines in macrophages. J Biol Chem. PMID 16835236
- Kalpakcioglu B et al. (2008) The interrelation of glutathione reductase, catalase, glutathione peroxidase, superoxide dismutase, and glucose-6-phosphate in the pathogenesis of rheumatoid arthritis. Clin Rheumatol. PMID 17912575
- Goldstein JL et al. (1973) Familial hypercholesterolemia: identification of a defect in the regulation of 3-hydroxy-3-methylglutaryl coenzyme A reductase activity associated with overproduction of cholesterol. Proc Natl Acad Sci U S A. PMID 4355366
- Hasan UA et al. (2007) Cell proliferation and survival induced by Toll-like receptors is antagonized by type I IFNs. Proc Natl Acad Sci U S A. PMID 17463087
- Yamaoka S et al. (2004) Expression cloning of a human cDNA restoring sphingomyelin synthesis and cell growth in sphingomyelin synthase-defective lymphoid cells. J Biol Chem. PMID 14976195
- Shen W et al. (2008) Inhibition of TLR activation and up-regulation of IL-1R-associated kinase-M expression by exogenous gangliosides. J Immunol. PMID 18354163
- Schäfer M et al. (2008) Oxidative stress in normal and impaired wound repair. Pharmacol Res. PMID 18617006
- Banning A et al. (2008) GPx2 counteracts PGE2 production by dampening COX-2 and mPGES-1 expression in human colon cancer cells. Antioxid Redox Signal. PMID 18479189
- Bills TK et al. (1977) Selective release of archidonic acid from the phospholipids of human platelets in response to thrombin. J Clin Invest. PMID 874074
- Adams RL et al. (2009) Review article: Coagulation cascade and therapeutics update: relevance to nephrology. Part 1: Overview of coagulation, thrombophilias and history of anticoagulants. Nephrology (Carlton). PMID 19674315
- Cheng JB et al. (2003) Molecular genetics of 3beta-hydroxy-Delta5-C27-steroid oxidoreductase deficiency in 16 patients with loss of bile acid synthesis and liver disease. J Clin Endocrinol Metab. PMID 12679481
- Li YC et al. (2008) Structures of prostacyclin synthase and its complexes with substrate analog and inhibitor reveal a ligand-specific heme conformation change. J Biol Chem. PMID 18032380
- Nilsson A et al. (2006) Absorption and lipoprotein transport of sphingomyelin. J Lipid Res. PMID 16251722
- Lucock M et al. (2000) Altered folate metabolism and disposition in mothers affected by a spina bifida pregnancy: influence of 677c -->t methylenetetrahydrofolate reductase and 2756a -->g methionine synthase genotypes. Mol Genet Metab. PMID 10833329
- Mamalakis G et al. (1998) Anxiety and adipose essential fatty acid precursors for prostaglandin E1 and E2. J Am Coll Nutr. PMID 9627909
- Denis D et al. (1982) Synthesis and biological activities of leukotriene F4 and leukotriene F4 sulfone Prostaglandins.. PMID 6300970
- Holleran WM et al. . PMID 2246616